Lipoprotein biosynthesis (diacylglyceryl transfer) in Caballeronia pedi

Class: Protein modification. Proteins placed by automatic annotation (unreviewed entries).

Member: phosphatidylglycerol--prolipoprotein diacylglyceryl transferase (EC 2.5.1.145). Genes: lgt (AWB80_00495, A0A157Z9M0)
  L-cysteinyl-[prolipoprotein] + a 1,2-diacyl-sn-glycero-3-phospho-(1'-sn-glycerol) = an S-1,2-diacyl-sn-glyceryl-L-cysteinyl-[prolipoprotein] + sn-glycerol 1-phosphate + H(+) [RHEA:56712]
